Organism: Physcomitrium patens
Source: MapMan bin assignment (MapMan store resource 542)

Genes assigned to this bin (1):
- pp3c7_7530v3.1

MapMan bin: Protein translocation > chloroplast > inner envelope TIC translocation system > AAA-ATPase motor complex > FtsH12-FtsHi subcomplex > component FtsH12
Identifier: 23.1.3.4.1.1
Parent bin: Protein translocation > chloroplast > inner envelope TIC translocation system > AAA-ATPase motor complex > FtsH12-FtsHi subcomplex
